243061.5 (emmamglass/ProbioticsAndWomensHealth): Chlorocyclohexane and chlorobenzene degradation
Organism: Mycobacterium sherrisii
14 reactions and 27 genes.
The model file names no subsystems; reactions are grouped by the subsystem or pathway that their identifiers have in BiGG, VMH, KEGG or MetaCyc, so a group may be only a fragment of its pathway.
The model names genes by KEGG entries, such as rom:EI983_10360. These are probably homologs, not this organism's own genes.

1. Chloroacetic acid halidohydrolase (rxn03599_c), EC 3.8.1.2, 3.8.1.3
   Chloroacetic acid + H2O ⇌ Cl- + Glycolate + H+  (cytosol)
   Genes: rom:EI983_10360 or sna:Snas_4334 or mfj:MFLOJ_42220 or lagg:B0E33_06490 or spri:SPRI_4444 or mfj:MFLOJ_00180 or mff:MFFC18_14860 or acra:BSY15_1100 or amq:AMETH_0379

2. LINB2-RXN (rxn20041_c), EC 3.8.1.5
   2,4,5-Trichloro-2,5-cyclohexadiene-1-ol + H2O ⇌ 2,5-Dichloro-2,5-cyclohexadiene-1,4-diol + H+ + Cl-  (cytosol)
   Genes: mfj:MFLOJ_58400 or cwo:Cwoe_0102 or mfj:MFLOJ_07610 or ffa:FFWV33_04025 or ome:OLMES_3894 or mmal:CKJ54_01500

3. 1,3,4,6-Tetrachloro-1,4-cyclohexadiene chlorohydrolase (rxn20040_c), EC 3.8.1.5
   1,3,4,6-Tetrachloro-1,4-cyclohexadiene + H2O ⇌ H+ + Cl- + 2,4,5-Trichloro-2,5-cyclohexadiene-1-ol  (cytosol)
   Genes: mfj:MFLOJ_58400 or cwo:Cwoe_0102 or mfj:MFLOJ_07610 or ffa:FFWV33_04025 or ome:OLMES_3894 or mmal:CKJ54_01500

4. beta-hexachlorocyclohexane halidohydrolase (rxn07484_c), EC 3.8.1.5
   beta-BHC + H2O ⇌ beta-2,3,4,5,6-Pentachlorocyclohexanol + H+ + Cl-  (cytosol)
   Genes: mfj:MFLOJ_58400 or cwo:Cwoe_0102 or mfj:MFLOJ_07610 or ffa:FFWV33_04025 or ome:OLMES_3894 or mmal:CKJ54_01500

5. beta-2,3,4,5,6-Pentachlorocyclohexanol halidohydrolase (rxn07485_c), EC 3.8.1.5
   H2O + beta-2,3,4,5,6-Pentachlorocyclohexanol ⇌ beta-2,3,5,6-Tetrachloro-1,4-cyclohexanediol + H+ + Cl-  (cytosol)
   Genes: mfj:MFLOJ_58400 or cwo:Cwoe_0102 or mfj:MFLOJ_07610 or ffa:FFWV33_04025 or ome:OLMES_3894 or mmal:CKJ54_01500

6. 4-carboxymethylenebut-2-en-4-olide lactonohydrolase (rxn38509_c), EC 3.1.1.45
   trans-4-Carboxymethylenebut-2-en-4-olide + H2O ⇌ Maleylacetate + H+  (cytosol)
   Genes: dpg:DESPIGER_0862 or mfj:MFLOJ_02820 or mfj:MFLOJ_47000 or agv:OJF2_09850 or mfj:MFLOJ_05630 or kal:KALB_5842 or mmal:CKJ54_16295 or tpx:Turpa_0281 or mfj:MFLOJ_51790

7. 4-Carboxymethylenebut-2-en-4-olide lactonohydrolase (rxn38059_c), EC 3.1.1.45
   4-Carboxymethylenebut-2-en-4-olide + H2O ⇌ H+ + Maleylacetate  (cytosol)
   Genes: dpg:DESPIGER_0862 or mfj:MFLOJ_02820 or mfj:MFLOJ_47000 or agv:OJF2_09850 or mfj:MFLOJ_05630 or kal:KALB_5842 or mmal:CKJ54_16295 or tpx:Turpa_0281 or mfj:MFLOJ_51790

8. 4-carboxymethylenebut-2-en-4-olide lactonohydrolase (rxn04650_c), EC 3.1.1.45
   2,5-Dichloro-carboxymethylenebut-2-en-4-olide + H2O → 2,5-Dichloro-4-oxohex-2-enedioate + H+  (cytosol)
   Genes: dpg:DESPIGER_0862 or mfj:MFLOJ_02820 or mfj:MFLOJ_47000 or agv:OJF2_09850 or mfj:MFLOJ_05630 or kal:KALB_5842 or mmal:CKJ54_16295 or tpx:Turpa_0281 or mfj:MFLOJ_51790

9. 2,3,5-trichlorodienelactone lactonohydrolase (rxn15998_c), EC 3.1.1.45
   2,3,5-Trichlorodienelactone + H2O → 2,3,5-Trichloromaleylacetate + H+  (cytosol)
   Genes: dpg:DESPIGER_0862 or mfj:MFLOJ_02820 or mfj:MFLOJ_47000 or agv:OJF2_09850 or mfj:MFLOJ_05630 or kal:KALB_5842 or mmal:CKJ54_16295 or tpx:Turpa_0281 or mfj:MFLOJ_51790

10. Protoanemonin lactonohydrolase (rxn03800_c), EC 3.1.1.45
   Protoanemonin + H2O ⇌ cis-Acetylacrylate + H+  (cytosol)
   Genes: dpg:DESPIGER_0862 or mfj:MFLOJ_02820 or mfj:MFLOJ_47000 or agv:OJF2_09850 or mfj:MFLOJ_05630 or kal:KALB_5842 or mmal:CKJ54_16295 or tpx:Turpa_0281 or mfj:MFLOJ_51790

11. rxn06912 (rxn06912_c), EC 1.14.11.-
   2,4-D + O2 + 2-Oxoglutarate → 2,4-Dichlorophenol + CO2 + Succinate + Glyoxalate  (cytosol)
   Genes: svc:STVA_09950

12. rxn03786 (rxn03786_c), EC 1.14.11.-
   2 4-CPA + O2 → 2 p-Chlorophenol + 2 Glyoxalate  (cytosol)
   Genes: svc:STVA_09950

13. rxn03706 (rxn03706_c), EC 1.13.11.2
   4-Chlorocatechol + O2 → 5-Chloro-2-hydroxymuconic semialdehyde + H+  (cytosol)
   Genes: reu:Reut_B5807

14. Benzene-1,2,4-triol:oxygen 1,2-oxidoreductase (decyclizing) (rxn02745_c), EC 1.13.11.37
   Hydroxyquinol + O2 → 2 H+ + Maleylacetate  (cytosol)
   Genes: mfj:MFLOJ_58920